One subsystem of AGORA2 Escherichia coli ERR2221227, a genome-scale metabolic model of Escherichia coli ERR2221227, version 2.01: 10 reactions and 9 genes.

- Acetyl-CoA + Butanoyl-CoA <-> 3-Oxohexanoyl-CoA + Coenzyme A in the cytosol. acetyl-CoA C-acyltransferase (butanoyl-CoA) (r) (EC 2.3.1.16), encoded by (ERR2221227.contigs.RAST.CDS.3719 or ERR2221227.contigs.RAST.CDS.4759 or ERR2221227.contigs.RAST.CDS.430) or (ERR2221227.contigs.RAST.CDS.430 or ERR2221227.contigs.RAST.CDS.4759 or ERR2221227.contigs.RAST.CDS.3572 or ERR2221227.contigs.RAST.CDS.3719). MetaNetX MNXR343.
- Acetyl-CoA + Hexanoyl-CoA (n-C6:0CoA) <-> 3-Oxooctanoyl-CoA + Coenzyme A in the cytosol. acetyl-CoA C-acyltransferase (hexanoyl-CoA) (r) (EC 2.3.1.16), encoded by ERR2221227.contigs.RAST.CDS.4759 or ERR2221227.contigs.RAST.CDS.3719 or ERR2221227.contigs.RAST.CDS.430. MetaNetX MNXR344.
- Acetyl-CoA + Octanoyl-CoA (n-C8:0CoA) <-> 3-Oxodecanoyl-CoA + Coenzyme A in the cytosol. acetyl-CoA C-acyltransferase (octanoyl-CoA) (r) (EC 2.3.1.16), encoded by ERR2221227.contigs.RAST.CDS.3719 or ERR2221227.contigs.RAST.CDS.4759 or ERR2221227.contigs.RAST.CDS.430. MetaNetX MNXR345.
- Acetyl-CoA + Decanoyl-CoA (n-C10:0CoA) <-> 3-Oxododecanoyl-CoA + Coenzyme A in the cytosol. acetyl-CoA C-acyltransferase (decanoyl-CoA) (r) (EC 2.3.1.16), encoded by ERR2221227.contigs.RAST.CDS.4759 or ERR2221227.contigs.RAST.CDS.3719 or ERR2221227.contigs.RAST.CDS.430. MetaNetX MNXR346.
- Acetyl-CoA + Dodecanoyl-CoA (n-C12:0CoA) <-> 3-Oxotetradecanoyl-CoA + Coenzyme A in the cytosol. acetyl-CoA C-acyltransferase (dodecanoyl-CoA) (r) (EC 2.3.1.16), encoded by ERR2221227.contigs.RAST.CDS.4759 or ERR2221227.contigs.RAST.CDS.3719 or ERR2221227.contigs.RAST.CDS.430. MetaNetX MNXR347.
- Acetyl-CoA + Tetradecanoyl-CoA (n-C14:0CoA) <-> 3-oxopalmitoyl-CoA(4-) + Coenzyme A in the cytosol. acetyl-CoA C-acyltransferase (tetradecanoyl-CoA) (r) (EC 2.3.1.16), encoded by ERR2221227.contigs.RAST.CDS.430 or ERR2221227.contigs.RAST.CDS.3719 or ERR2221227.contigs.RAST.CDS.4759. MetaNetX MNXR348.
- acyl carrier protein + Acetyl-CoA <-> Acetyl-ACP + Coenzyme A in the cytosol. Acetyl Coenzyme A Acp Transacylase (EC 2.3.1.38), encoded by ERR2221227.contigs.RAST.CDS.888 and ERR2221227.contigs.RAST.CDS.892. MetaNetX MNXR35617.
- gamma-butyrobetainyl-CoA + Nicotinamide adenine dinucleotide <-> crotonobetainyl-CoA + proton + Nicotinamide adenine dinucleotide - reduced in the cytosol. Butyrobetainyl-CoA conversion to crotonobetainyl-CoA, no gene assigned.
- L-Carnitine + crotonobetainyl-CoA <-> L-Carnitinyl-CoA + crotonobetaine in the cytosol. crotonobetainyl-CoA: carnitine CoA transferase (EC 2.8.3.21), encoded by ERR2221227.contigs.RAST.CDS.2914. MetaNetX MNXR94174.
- acyl carrier protein + Malonyl-CoA <-> Coenzyme A + Malonyl-[acyl-carrier protein] in the cytosol. Malonyl Coenzyme A-Acp Transacylase (EC 2.3.1.85), encoded by ERR2221227.contigs.RAST.CDS.891 or ERR2221227.contigs.RAST.CDS.3728. MetaNetX MNXR35619.

Subsystem: Fatty acid oxidation